Peptidoglycan biosynthesis in Mycobacterium florentinum

Class: Cell wall biogenesis. Proteins placed by automatic annotation (unreviewed entries).

Member: D-alanine--D-alanine ligase (EC 6.3.2.4). Genes: ddl (AWC05_05970, A0A1X1TUK3)
  2 D-alanine + ATP = D-alanyl-D-alanine + ADP + phosphate + H(+) [RHEA:11224]
Member: UDP-N-acetylmuramate dehydrogenase (EC 1.3.1.98). Genes: murB (AWC05_24520, A0A1X1U769)
  UDP-N-acetyl-alpha-D-muramate + NADP(+) = UDP-N-acetyl-3-O-(1-carboxyvinyl)-alpha-D-glucosamine + NADPH + H(+) [RHEA:12248]
Member: glutamate racemase (EC 5.1.1.3). Genes: murI (AWC05_14785, A0A1X1UE63)
  L-glutamate = D-glutamate [RHEA:12813]
Member: UDP-N-acetylmuramoyl-L-alanine--D-glutamate ligase (EC 6.3.2.9). Genes: murD (AWC05_12540, A0A1X1UGJ5)
  UDP-N-acetyl-alpha-D-muramoyl-L-alanine + D-glutamate + ATP = UDP-N-acetyl-alpha-D-muramoyl-L-alanyl-D-glutamate + ADP + phosphate + H(+) [RHEA:16429]
Member: UDP-N-acetylglucosamine 1-carboxyvinyltransferase (EC 2.5.1.7). Genes: murA (AWC05_14930, A0A1X1UE93)
  phosphoenolpyruvate + UDP-N-acetyl-alpha-D-glucosamine = UDP-N-acetyl-3-O-(1-carboxyvinyl)-alpha-D-glucosamine + phosphate [RHEA:18681]
Member: UDP-N-acetylmuramate--L-alanine ligase (EC 6.3.2.8). Genes: murC (AWC05_12525, A0A1X1UH42)
  UDP-N-acetyl-alpha-D-muramate + L-alanine + ATP = UDP-N-acetyl-alpha-D-muramoyl-L-alanine + ADP + phosphate + H(+) [RHEA:23372]
Member: UDP-N-acetylmuramoyl-L-alanyl-D-glutamate--2,6-diaminopimelate ligase (EC 6.3.2.13). Genes: murE (AWC05_12555, A0A1X1UH31)
  UDP-N-acetyl-alpha-D-muramoyl-L-alanyl-D-glutamate + meso-2,6-diaminopimelate + ATP = UDP-N-acetyl-alpha-D-muramoyl-L-alanyl-gamma-D-glutamyl-meso-2,6-diaminopimelate + ADP + phosphate + H(+) [RHEA:23676]
Member: peptidoglycan glycosyltransferase (EC 2.4.99.28). Genes: AWC05_12535 (A0A1X1UH73)
  [GlcNAc-(1->4)-Mur2Ac(oyl-L-Ala-gamma-D-Glu-L-Lys-D-Ala-D-Ala)](n)-di-trans,octa-cis-undecaprenyl diphosphate + beta-D-GlcNAc-(1->4)-Mur2Ac(oyl-L-Ala-gamma-D-Glu-L-Lys-D-Ala-D-Ala)-di-trans,octa-cis-undecaprenyl diphosphate = [GlcNAc-(1->4)-Mur2Ac(oyl-L-Ala-gamma-D-Glu-L-Lys-D-Ala-D-Ala)](n+1)-di-trans,octa-cis-undecaprenyl diphosphate + di-trans,octa-cis-undecaprenyl diphosphate + H(+) [RHEA:23708]
Member: UDP-N-acetylmuramoyl-tripeptide--D-alanyl-D-alanine ligase (EC 6.3.2.10). Genes: murF (AWC05_12550, A0A1X1UGQ9)
  D-alanyl-D-alanine + UDP-N-acetyl-alpha-D-muramoyl-L-alanyl-gamma-D-glutamyl-meso-2,6-diaminopimelate + ATP = UDP-N-acetyl-alpha-D-muramoyl-L-alanyl-gamma-D-glutamyl-meso-2,6-diaminopimeloyl-D-alanyl-D-alanine + ADP + phosphate + H(+) [RHEA:28374]
Member: phospho-N-acetylmuramoyl-pentapeptide-transferase (EC 2.7.8.13). Genes: mraY (AWC05_12545, A0A1X1UGK4)
  UDP-N-acetyl-alpha-D-muramoyl-L-alanyl-gamma-D-glutamyl-meso-2,6-diaminopimeloyl-D-alanyl-D-alanine + di-trans,octa-cis-undecaprenyl phosphate = di-trans,octa-cis-undecaprenyl diphospho-N-acetyl-alpha-D-muramoyl-L-alanyl-D-glutamyl-meso-2,6-diaminopimeloyl-D-alanyl-D-alanine + UMP [RHEA:28386]
Member: undecaprenyldiphospho-muramoylpentapeptide beta-N-acetylglucosaminyltransferase (EC 2.4.1.227). Genes: murG (AWC05_12530, A0A1X1UGL8)
  di-trans,octa-cis-undecaprenyl diphospho-N-acetyl-alpha-D-muramoyl-L-alanyl-D-glutamyl-meso-2,6-diaminopimeloyl-D-alanyl-D-alanine + UDP-N-acetyl-alpha-D-glucosamine = di-trans,octa-cis-undecaprenyl diphospho-[N-acetyl-alpha-D-glucosaminyl-(1->4)]-N-acetyl-alpha-D-muramoyl-L-alanyl-D-glutamyl-meso-2,6-diaminopimeloyl-D-alanyl-D-alanine + UDP + H(+) [RHEA:31227]
Member: lipid II isoglutaminyl synthase (glutamine-hydrolyzing) (EC 6.3.5.13); glutaminase (EC 3.5.1.2). Genes: gatD (AWC05_02295, A0A1X1TY85)
  beta-D-GlcNAc-(1->4)-Mur2Ac(oyl-L-Ala-gamma-D-Glu-L-Lys-D-Ala-D-Ala)-di-trans,octa-cis-undecaprenyl diphosphate + L-glutamine + ATP + H2O = beta-D-GlcNAc-(1->4)-Mur2Ac(oyl-L-Ala-D-isoglutaminyl-L-Lys-D-Ala-D-Ala)-di-trans,octa-cis-undecaprenyl diphosphate + L-glutamate + ADP + phosphate + H(+) [RHEA:57928]
  L-glutamine + H2O = L-glutamate + NH4(+) [RHEA:15889]
Member: lipid II isoglutaminyl synthase (glutamine-hydrolyzing) (EC 6.3.5.13). Genes: murT (AWC05_02300, A0A1X1TYQ0)
  beta-D-GlcNAc-(1->4)-Mur2Ac(oyl-L-Ala-gamma-D-Glu-L-Lys-D-Ala-D-Ala)-di-trans,octa-cis-undecaprenyl diphosphate + L-glutamine + ATP + H2O = beta-D-GlcNAc-(1->4)-Mur2Ac(oyl-L-Ala-D-isoglutaminyl-L-Lys-D-Ala-D-Ala)-di-trans,octa-cis-undecaprenyl diphosphate + L-glutamate + ADP + phosphate + H(+) [RHEA:57928]
  beta-D-GlcNAc-(1->4)-Mur2Ac(oyl-L-Ala-gamma-D-Glu-L-Lys-D-Ala-D-Ala)-di-trans,octa-cis-undecaprenyl diphosphate + ATP = beta-D-GlcNAc-(1->4)-Mur2Ac(oyl-L-Ala-gamma-D-O-P-Glu-L-Lys-D-Ala-D-Ala)-di-trans,octa-cis-undecaprenyl diphosphate + ADP [RHEA:59488]
  beta-D-GlcNAc-(1->4)-Mur2Ac(oyl-L-Ala-gamma-D-O-P-Glu-L-Lys-D-Ala-D-Ala)-di-trans,octa-cis-undecaprenyl diphosphate + NH4(+) = beta-D-GlcNAc-(1->4)-Mur2Ac(oyl-L-Ala-D-isoglutaminyl-L-Lys-D-Ala-D-Ala)-di-trans,octa-cis-undecaprenyl diphosphate + phosphate + H(+) [RHEA:57932]
Other members. Genes: AWC05_22100 (A0A1X1U5V7), AWC05_22730 (A0A1X1U6A9), AWC05_23525 (A0A1X1U6M4), AWC05_24525 (A0A1X1U7V8), AWC05_14110 (A0A1X1UDW9)
